A KEGG organism pathway
Organism: Streptomyces violaceoruber (Prokaryotes > Bacteria > Actinomycetota > Streptomyces)
The steps and any description are KEGG's general ones. This genome's genes are matched to them by orthology.

## Reaction sequence 1
1) L-Serine + L-Homocysteine => L-Cystathionine. L-Serine + L-Homocysteine <=> L-Cystathionine + H2O (R01290, EC 4.2.1.22). Catalysed by cystathionine beta-synthase: B1H20_12570.
2) L-Cystathionine => L-Cysteine. L-Cystathionine + H2O <=> L-Cysteine + Ammonia + 2-Oxobutanoate (R01001, EC 4.4.1.1). Catalysed by cystathionine gamma-lyase: B1H20_17360.

## Reaction sequence 2 (genes listed for only part of it)
1) L-Methionine => S-Adenosyl-L-methionine. Orthophosphate + Diphosphate + S-Adenosyl-L-methionine <=> ATP + L-Methionine + H2O (R00177, EC 2.5.1.6). Catalysed by S-adenosylmethionine synthetase: B1H20_04290.
2) S-Adenosyl-L-methionine => S-Adenosyl-L-homocysteine. Reaction R04858. No gene is listed for this step.
3) S-Adenosyl-L-homocysteine => L-Homocysteine. S-Adenosyl-L-homocysteine + H2O <=> Adenosine + L-Homocysteine (R00192, EC 3.13.2.1). Catalysed by adenosylhomocysteinase: B1H20_12235.
4) L-Serine + L-Homocysteine => L-Cystathionine. Reaction R01290 (B1H20_12570), as in step 1 of reaction sequence 1.

## Reaction sequence 3 (genes listed for only part of it)
1) Tetrahydrofolate <=> 5,10-Methylenetetrahydrofolate. 5,10-Methylenetetrahydrofolate + Glycine + H2O <=> Tetrahydrofolate + L-Serine (R00945, EC 2.1.2.1). Catalysed by glycine hydroxymethyltransferase: glyA (B1H20_25030), B1H20_25185, B1H20_25820.
2) 5,10-Methylenetetrahydrofolate <=> 5,10-Methenyltetrahydrofolate. 5,10-Methylenetetrahydrofolate + NADP+ <=> 5,10-Methenyltetrahydrofolate + NADPH (R01220, EC 1.5.1.5). Catalysed by methylenetetrahydrofolate dehydrogenase (NADP+) / methenyltetrahydrofolate cyclohydrolase: B1H20_22365.
3) 5,10-Methenyltetrahydrofolate <=> 10-Formyltetrahydrofolate. 5,10-Methenyltetrahydrofolate + H2O <=> 10-Formyltetrahydrofolate + H+ (R01655, EC 3.5.4.9). Catalysed by methylenetetrahydrofolate dehydrogenase (NADP+) / methenyltetrahydrofolate cyclohydrolase: B1H20_22365.
4) 10-Formyltetrahydrofolate <=> Tetrahydrofolate. Reaction R00943. No gene is listed for this step.

## Further reactions
- Betaine aldehyde => Betaine. Betaine aldehyde + NAD+ + H2O <=> Betaine + NADH + 2 H+ (R02565, EC 1.2.1.8). Catalysed by betaine-aldehyde dehydrogenase: B1H20_26760, B1H20_26845, B1H20_31015.
- Betaine aldehyde => Betaine. Betaine aldehyde + NADP+ + H2O <=> Betaine + NADPH + 2 H+ (R02566, EC 1.2.1.8). Catalysed by betaine-aldehyde dehydrogenase: B1H20_26760, B1H20_26845, B1H20_31015.
- 5-Methyltetrahydrofolate <=> Tetrahydrofolate. 5-Methyltetrahydrofolate + L-Homocysteine <=> Tetrahydrofolate + L-Methionine (R00946, EC 2.1.1.13). Catalysed by 5-methyltetrahydrofolate--homocysteine methyltransferase: B1H20_05235.
- Tetrahydrofolate <=> 5,10-Methylenetetrahydrofolate. [Protein]-S8-aminomethyldihydrolipoyllysine + Tetrahydrofolate <=> Dihydrolipoylprotein + 5,10-Methylenetetrahydrofolate + Ammonia (R04125, EC 2.1.2.10). Catalysed by glycine cleavage system T protein (aminomethyltransferase): B1H20_25830.
- 5,10-Methylenetetrahydrofolate <=> Tetrahydrofolate. 5,10-Methylenetetrahydrofolate + dUMP + NADPH + H+ <=> Tetrahydrofolate + dTMP + NADP+ (R06613, EC 2.1.1.148). Catalysed by thymidylate synthase (FAD): B1H20_27160.
- 5,10-Methylenetetrahydrofolate => 5-Methyltetrahydrofolate. 5-Methyltetrahydrofolate + NAD+ <=> 5,10-Methylenetetrahydrofolate + NADH + H+ (R07168, EC 1.5.1.54). Catalysed by methylenetetrahydrofolate reductase (NADH): B1H20_07425.
- 5,10-Methenyltetrahydrofolate => Folinic acid. Folinic acid <=> 5,10-Methenyltetrahydrofolate + H2O (R02300, EC 2.1.2.10). Catalysed by glycine cleavage system T protein (aminomethyltransferase): B1H20_25830.
- Folinic acid => 5,10-Methenyltetrahydrofolate. ATP + Folinic acid + H+ <=> ADP + Orthophosphate + 5,10-Methenyltetrahydrofolate (R02301, EC 6.3.3.2). Catalysed by 5-formyltetrahydrofolate cyclo-ligase: B1H20_13350.
- 5,10-Methenyltetrahydrofolate => Tetrahydrofolate. 5'-Phosphoribosylglycinamide + 5,10-Methenyltetrahydrofolate + H2O <=> 5'-Phosphoribosyl-N-formylglycinamide + Tetrahydrofolate (R04326, EC 2.1.2.2). Catalysed by phosphoribosylglycinamide formyltransferase 1: B1H20_22345.
- 10-Formyltetrahydrofolate => Tetrahydrofolate. 10-Formyltetrahydrofolate + H2O <=> Formate + Tetrahydrofolate (R00944, EC 3.5.1.10). Catalysed by formyltetrahydrofolate deformylase: B1H20_20585.
- 10-Formyltetrahydrofolate <=> Tetrahydrofolate. 10-Formyltetrahydrofolate + 5'-Phosphoribosylglycinamide <=> Tetrahydrofolate + 5'-Phosphoribosyl-N-formylglycinamide (R04325, EC 2.1.2.2). Catalysed by phosphoribosylglycinamide formyltransferase 1: B1H20_22345.
- 10-Formyltetrahydrofolate <=> Tetrahydrofolate. 10-Formyltetrahydrofolate + 1-(5'-Phosphoribosyl)-5-amino-4-imidazolecarboxamide <=> Tetrahydrofolate + 1-(5'-Phosphoribosyl)-5-formamido-4-imidazolecarboxamide (R04560, EC 2.1.2.3). Catalysed by phosphoribosylaminoimidazolecarboxamide formyltransferase / IMP cyclohydrolase: B1H20_22350.
- L-Homocysteine => L-Methionine. S-Methyl-L-methionine + L-Homocysteine <=> 2 L-Methionine (R11063, EC 2.1.1.10). Catalysed by homocysteine S-methyltransferase: B1H20_28050.

## Other genes on the map
- B1H20_03815: glycine dehydrogenase (aminomethyl-transferring) [K00281; EC 1.4.4.2]
- B1H20_07775: dihydrolipoyl dehydrogenase [K00382; EC 1.8.1.4]
- B1H20_25825: glycine cleavage system protein H [K02437]

Name of this pathway: One carbon pool by folate - Streptomyces violaceoruber
KEGG pathway svu00670
Class: Metabolism > Metabolism of cofactors and vitamins

## Modules complete in this genome
- Cysteine biosynthesis, homocysteine + serine => cysteine (M00338)
- Glycine cleavage system (M00621)
